# Lipid metabolism > lipid degradation > fatty acid degradation > glyoxylate cycle > peroxisomal NAD-dependent malate dehydrogenase

Organism: Eucalyptus grandis
Source: MapMan bin assignment (PLAZA 5.0)

Genes assigned to this bin (2):
- LOC104414059 (malate dehydrogenase, glyoxysomal)
- LOC104414069 (malate dehydrogenase, glyoxysomal)

Identifier: 5.7.3.6.5
Parent bin: Lipid metabolism > lipid degradation > fatty acid degradation > glyoxylate cycle
